Pentose phosphate pathway in Colletotrichum tofieldiae

Class: Carbohydrate degradation. Proteins placed by automatic annotation (unreviewed entries).

Sub-pathway: D-ribose 5-phosphate from D-ribulose 5-phosphate (non-oxidative stage)
Step 1 of 1: ribose-5-phosphate isomerase (EC 5.3.1.6). Genes: CT0861_09539 (A0A166N9K7)
  aldehydo-D-ribose 5-phosphate = D-ribulose 5-phosphate [RHEA:14657]

Sub-pathway: D-glyceraldehyde 3-phosphate and beta-D-fructose 6-phosphate from D-ribose 5-phosphate and D-xylulose 5-phosphate (non-oxidative stage)
Step 2 of 3: transaldolase (EC 2.2.1.2). Genes: CT0861_08111 (A0A161VKB9), CT0861_05615 (A0A161YMA5)
  D-sedoheptulose 7-phosphate + D-glyceraldehyde 3-phosphate = D-erythrose 4-phosphate + beta-D-fructose 6-phosphate [RHEA:17053]

Sub-pathway: D-ribulose 5-phosphate from D-glucose 6-phosphate (oxidative stage)
Step 1 of 3: glucose-6-phosphate dehydrogenase (NADP(+)) (EC 1.1.1.49); glucose-6-phosphate dehydrogenase [NAD(P)(+)] (EC 1.1.1.363). Genes: CT0861_12019 (A0A166VQC7)
  D-glucose 6-phosphate + NADP(+) = 6-phospho-D-glucono-1,5-lactone + NADPH + H(+) [RHEA:15841]
Step 2 of 3: 6-phosphogluconolactonase (EC 3.1.1.31). Genes: CT0861_00497 (A0A166S289)
  6-phospho-D-glucono-1,5-lactone + H2O = 6-phospho-D-gluconate + H(+) [RHEA:12556]
Step 3 of 3: phosphogluconate dehydrogenase (NADP(+)-dependent, decarboxylating) (EC 1.1.1.44). Genes: CT0861_08696 (A0A161VGM0)
  6-phospho-D-gluconate + NADP(+) = D-ribulose 5-phosphate + CO2 + NADPH [RHEA:10116]

Sub-pathway: D-xylulose 5-phosphate from D-ribulose 5-phosphate (non-oxidative stage)
Step 1 of 1: ribulose-phosphate 3-epimerase (EC 5.1.3.1). Genes: CT0861_01506 (A0A166UJ27)
  D-ribulose 5-phosphate = D-xylulose 5-phosphate [RHEA:13677]
